Organism: Formicarius rufipectus. Proteins placed by automatic annotation (unreviewed entries).

Sub-pathway: GMP from XMP (L-Gln route)
Step 1 of 1: GMP synthase (glutamine-hydrolyzing) (EC 6.3.5.2). Genes: Gmps (FORRUF_R00283, A0A7L0NJK4)
  XMP + L-glutamine + ATP + H2O = GMP + L-glutamate + AMP + diphosphate + 2 H(+) [RHEA:11680]

Pathway: GMP biosynthesis (purine metabolism) in Formicarius rufipectus.
